Lelliottia_amnigena_S30_bc30_testmultiplegenomes (TheMEMOLab/SalmonMicrobialGenomeAtlas_SMGA): genome-scale metabolic model of Lelliottia amnigena
File Lelliottia_amnigena_S30_bc30_testmultiplegenomes.mat in the GitHub repository TheMEMOLab/SalmonMicrobialGenomeAtlas_SMGA.
Created by DEMETER, Molecular Systems Physiology group

The model has 1534 reactions, 1270 metabolites and 1277 genes. Metabolites by compartment: cytosol 1125, extracellular space 145.

Subsystems (reactions, genes):
- Transport, extracellular: 183, 299
- Glycerophospholipid metabolism: 161, 28
- Exchange/demand reaction: 155, 110
- Fatty acid synthesis: 101, 13
- Nucleotide interconversion: 89, 57
- Cell wall biosynthesis: 48, 41
- Glycolysis/gluconeogenesis: 38, 53
- Arginine and proline metabolism: 36, 40
- Methionine and cysteine metabolism: 31, 41
- Lipopolysaccharide biosynthesis: 30, 20
- Pyruvate metabolism: 27, 51
- Reactions with no subsystem: 27, 71
- Pentose phosphate pathway: 25, 28
- Glycine, serine, alanine, and threonine metabolism: 24, 32
- Folate metabolism: 23, 20
- NAD metabolism: 23, 25
- Fatty acid oxidation: 22, 12
- Pentose and glucuronate interconversions: 22, 26
- Ubiquinone and other terpenoid-quinone biosynthesis: 22, 19
- Citric acid cycle: 22, 29
- Starch and sucrose metabolism: 22, 21
- Pyrimidine synthesis: 22, 10
- Valine, leucine, and isoleucine metabolism: 19, 24
- Peptide metabolism: 18, 7
- Aminosugar metabolism: 16, 17
- Purine synthesis: 15, 13
- Histidine metabolism: 15, 14
- Vitamin B6 metabolism: 14, 14
- Vitamin B12 metabolism: 14, 5
- Terpenoid backbone biosynthesis: 14, 9
- Pyrimidine catabolism: 13, 12
- Vitamin B2 metabolism: 13, 18
- Phenylalanine metabolism: 13, 25
- Fructose and mannose metabolism: 13, 16
- Purine catabolism: 12, 13
- CoA synthesis: 12, 10
- Lysine metabolism: 11, 11
- Galactose metabolism: 10, 13
- Glutamate metabolism: 9, 14
- Tryptophan metabolism: 9, 9
- Alanine and aspartate metabolism: 9, 19
- Heme synthesis: 9, 9
- Glutathione metabolism: 8, 16
- Biotin metabolism: 8, 10
- Thiamine metabolism: 8, 6
- Glyoxylate and dicarboxylate metabolism: 8, 19
- Tyrosine metabolism: 7, 14
- Urea cycle: 7, 16
- Sulfur metabolism: 7, 11
- Propanoate metabolism: 6, 12
- Ascorbate and aldarate metabolism: 5, 4
- Butanoate metabolism: 5, 9
- Plant polysaccharide degradation: 5, 4
- Nucleotide salvage pathway: 4, 4
- Others: 4, 7
- Cholesterol metabolism: 4, 4
- Unassigned: 4, 3
- Methane metabolism: 3, 3
- Tetrahydrobiopterin metabolism: 3, 2
- Nucleotide sugar metabolism: 3, 4
- Nitrogen metabolism: 3, 2
- Inositol phosphate metabolism: 3, 1
- ROS detoxification: 3, 6
- Aminobenzoate degradation: 2, 3
- Beta-alanine metabolism: 2, 2
- Biosynthesis of siderophore group nonribosomal peptides: 2, 3
- Histone phosphorylation: 2, 4
- Oxidative phosphorylation: 2, 3
- Selenoamino acid metabolism: 2, 2
- Miscellaneous: 1, 3
- Squalene and cholesterol synthesis: 1, 1
- Lipoate metabolism: 1, 1